Arginine and proline metabolism - Pelodictyon phaeoclathratiforme
KEGG pathway pph00330
Organism: Pelodictyon phaeoclathratiforme (Prokaryotes > Bacteria > Chlorobiota > Pelodictyon)
Projected from a reference pathway through KEGG orthologs, so not all of it need apply to this organism.
Class: Metabolism > Amino acid metabolism

Proline biosynthesis, glutamate => proline (module M00015, complete in this genome):
1. L-Glutamate => L-Glutamyl 5-phosphate. ATP + L-Glutamate <=> ADP + L-Glutamyl 5-phosphate (R00239, EC 2.7.2.11). Catalysed by glutamate 5-kinase: Ppha_1101.
2. L-Glutamyl 5-phosphate => L-Glutamate 5-semialdehyde. L-Glutamate 5-semialdehyde + Orthophosphate + NADP+ <=> L-Glutamyl 5-phosphate + NADPH + H+ (R03313, EC 1.2.1.41). Catalysed by glutamate-5-semialdehyde dehydrogenase: Ppha_1100.
3. L-Glutamate 5-semialdehyde <=> (S)-1-Pyrroline-5-carboxylate. L-Glutamate 5-semialdehyde <=> (S)-1-Pyrroline-5-carboxylate + H2O (R03314). Non-enzymatic.
4. (S)-1-Pyrroline-5-carboxylate <=> L-Proline. L-Proline + NADP+ <=> (S)-1-Pyrroline-5-carboxylate + NADPH + H+ (R01251, EC 1.5.1.2). Catalysed by pyrroline-5-carboxylate reductase: Ppha_0212.

Further reactions:
* L-Arginine => Agmatine. L-Arginine <=> Agmatine + CO2 (R00566, EC 4.1.1.19). Catalysed by arginine decarboxylase: Ppha_0860, Ppha_0880, Ppha_1695.
* N4-Acetylaminobutanal => 4-Acetamidobutanoate. N4-Acetylaminobutanal + NAD+ + H2O <=> 4-Acetamidobutanoate + NADH + H+ (R05050, EC 1.2.1.3). Catalysed by aldehyde dehydrogenase (NAD+): Ppha_2489.
* (S)-1-Pyrroline-5-carboxylate <=> L-Proline. L-Proline + NAD+ <=> (S)-1-Pyrroline-5-carboxylate + NADH + H+ (R01248, EC 1.5.1.2). Catalysed by pyrroline-5-carboxylate reductase: Ppha_0212.
* L-Ornithine => Putrescine. L-Ornithine <=> Putrescine + CO2 (R00670, EC 4.1.1.17). Catalysed by ornithine decarboxylase: Ppha_0879.
* Agmatine => N-Carbamoylputrescine. Agmatine + H2O <=> N-Carbamoylputrescine + Ammonia (R01416, EC 3.5.3.12). Catalysed by agmatine deiminase: Ppha_1028.
* N-Carbamoylputrescine => Putrescine. N-Carbamoylputrescine + H2O <=> Putrescine + CO2 + Ammonia (R01152, EC 3.5.1.53). Catalysed by N-carbamoylputrescine amidase: Ppha_1026.
* 4-Aminobutyraldehyde => 4-Aminobutanoate. 4-Aminobutyraldehyde + NADP+ + H2O <=> 4-Aminobutanoate + NADPH + H+ (R01986, EC 1.2.1.3). Catalysed by aldehyde dehydrogenase (NAD+): Ppha_2489.
* 4-Aminobutyraldehyde => 4-Aminobutanoate. 4-Aminobutyraldehyde + NAD+ + H2O <=> 4-Aminobutanoate + NADH + H+ (R02549, EC 1.2.1.3). Catalysed by aldehyde dehydrogenase (NAD+): Ppha_2489.
* L-1-Pyrroline-3-hydroxy-5-carboxylate => Hydroxyproline. Hydroxyproline + NAD+ <=> L-1-Pyrroline-3-hydroxy-5-carboxylate + NADH + H+ (R03291, EC 1.5.1.2). Catalysed by pyrroline-5-carboxylate reductase: Ppha_0212.
* L-1-Pyrroline-3-hydroxy-5-carboxylate => Hydroxyproline. Hydroxyproline + NADP+ <=> L-1-Pyrroline-3-hydroxy-5-carboxylate + NADPH + H+ (R03293, EC 1.5.1.2). Catalysed by pyrroline-5-carboxylate reductase: Ppha_0212.
* L-erythro-4-Hydroxyglutamate => (4R)-4-Hydroxy-2-oxoglutarate. L-erythro-4-Hydroxyglutamate + 2-Oxoglutarate <=> (4R)-4-Hydroxy-2-oxoglutarate + L-Glutamate (R05052, EC 2.6.1.1). Catalysed by aspartate aminotransferase: Ppha_1193.

Modules complete in this genome:
* Proline biosynthesis, glutamate => proline (M00015)
